IMP biosynthesis via de novo pathway in Ruminiclostridium herbifermentans

Class: Purine metabolism. Proteins placed by automatic annotation (unreviewed entries).

Sub-pathway: IMP from 5-formamido-1-(5-phospho-D-ribosyl)imidazole-4-carboxamide
Step 1 of 1: IMP cyclohydrolase (EC 3.5.4.10); phosphoribosylaminoimidazolecarboxamide formyltransferase (EC 2.1.2.3). Genes: purH (EHE19_013330, A0A4U7JBM9)
  IMP + H2O = 5-formamido-1-(5-phospho-D-ribosyl)imidazole-4-carboxamide [RHEA:18445]
  (6R)-10-formyltetrahydrofolate + 5-amino-1-(5-phospho-beta-D-ribosyl)imidazole-4-carboxamide = 5-formamido-1-(5-phospho-D-ribosyl)imidazole-4-carboxamide + (6S)-5,6,7,8-tetrahydrofolate [RHEA:22192]

Sub-pathway: N(1)-(5-phospho-D-ribosyl)glycinamide from 5-phospho-alpha-D-ribose 1-diphosphate
Step 1 of 2: amidophosphoribosyltransferase (EC 2.4.2.14). Genes: purF (EHE19_013345, A0A4U7JC06)
  5-phospho-beta-D-ribosylamine + L-glutamate + diphosphate = 5-phospho-alpha-D-ribose 1-diphosphate + L-glutamine + H2O [RHEA:14905]
Step 2 of 2: phosphoribosylamine--glycine ligase (EC 6.3.4.13). Genes: purD (EHE19_013325, A0A4U7JBN1)
  5-phospho-beta-D-ribosylamine + glycine + ATP = N(1)-(5-phospho-beta-D-ribosyl)glycinamide + ADP + phosphate + H(+) [RHEA:17453]

Sub-pathway: N(2)-formyl-N(1)-(5-phospho-D-ribosyl)glycinamide from N(1)-(5-phospho-D-ribosyl)glycinamide (10-formyl THF route)
Step 1 of 1: phosphoribosylglycinamide formyltransferase 1 (EC 2.1.2.2). Genes: purN (EHE19_013335, A0A4U7JG06)
  N(1)-(5-phospho-beta-D-ribosyl)glycinamide + (6R)-10-formyltetrahydrofolate = N(2)-formyl-N(1)-(5-phospho-beta-D-ribosyl)glycinamide + (6S)-5,6,7,8-tetrahydrofolate + H(+) [RHEA:15053]

Sub-pathway: 5-amino-1-(5-phospho-D-ribosyl)imidazole from N(2)-formyl-N(1)-(5-phospho-D-ribosyl)glycinamide
Step 2 of 2: phosphoribosylformylglycinamidine cyclo-ligase (EC 6.3.3.1). Genes: purM (EHE19_013340, A0A4U7JE50)
  2-formamido-N(1)-(5-O-phospho-beta-D-ribosyl)acetamidine + ATP = 5-amino-1-(5-phospho-beta-D-ribosyl)imidazole + ADP + phosphate + H(+) [RHEA:23032]

Sub-pathway: 5-amino-1-(5-phospho-D-ribosyl)imidazole-4-carboxylate from 5-amino-1-(5-phospho-D-ribosyl)imidazole (N5-CAIR route)
Step 2 of 2: 5-(carboxyamino)imidazole ribonucleotide mutase (EC 5.4.99.18). Genes: purE (EHE19_013350, A0A4U7JBP4)
  5-carboxyamino-1-(5-phospho-D-ribosyl)imidazole + H(+) = 5-amino-1-(5-phospho-D-ribosyl)imidazole-4-carboxylate [RHEA:13193]

Sub-pathway: 5-amino-1-(5-phospho-D-ribosyl)imidazole-4-carboxamide from 5-amino-1-(5-phospho-D-ribosyl)imidazole-4-carboxylate
Step 1 of 2: phosphoribosylaminoimidazolesuccinocarboxamide synthase (EC 6.3.2.6). Genes: purC (EHE19_003655, A0A4U7JFQ3)
  5-amino-1-(5-phospho-D-ribosyl)imidazole-4-carboxylate + L-aspartate + ATP = (2S)-2-[5-amino-1-(5-phospho-beta-D-ribosyl)imidazole-4-carboxamido]succinate + ADP + phosphate + 2 H(+) [RHEA:22628]
Step 2 of 2: adenylosuccinate lyase (EC 4.3.2.2). Genes: EHE19_009370 (A0A4U7JJ62)
  (2S)-2-[5-amino-1-(5-phospho-beta-D-ribosyl)imidazole-4-carboxamido]succinate = 5-amino-1-(5-phospho-beta-D-ribosyl)imidazole-4-carboxamide + fumarate [RHEA:23920]
  N(6)-(1,2-dicarboxyethyl)-AMP = fumarate + AMP [RHEA:16853]
